MapMan bin: Protein translocation > chloroplast
Species: Miscanthus sinensis
Database: MapMan bin assignment (PLAZA 5.0)
Identifier: 23.1
Parent bin: Protein translocation
Child terms with annotated genes: Protein translocation > chloroplast > outer envelope insertion system (6); Protein translocation > chloroplast > outer envelope TOC translocation system (16); Protein translocation > chloroplast > inner envelope TIC translocation system (20); Protein translocation > chloroplast > inner envelope Sec2 post-import insertion system (4); Protein translocation > chloroplast > thylakoid membrane Sec1 translocation system (4); Protein translocation > chloroplast > thylakoid membrane Tat translocation system (6); Protein translocation > chloroplast > thylakoid membrane SRP insertion system (14)

Protein translocation > chloroplast > outer envelope insertion system (6):
Misin01G004300 Misin03G223700 Misin04G244800 Misin07G257200 Misin13G173300 Misin16G031300

Protein translocation > chloroplast > outer envelope TOC translocation system (16):
Misin15G095100, Misin19G208200, Misin16G036600, Misin01G402100, Misin02G278400, Misin17G046400, Misin01G016600, MisinT532200, Misin01G111900, Misin02G418400, Misin02G098700, Misin01G289000, Misin01G421400, Misin02G006400, Misin18G203700, Misin02G414900

Protein translocation > chloroplast > inner envelope TIC translocation system (20):
Misin01G190900 Misin02G185200 Misin03G037000 Misin03G095400 Misin03G117300 Misin03G321900 Misin03G345600 Misin04G002900 Misin04G106100 Misin04G325700 Misin05G063400 Misin06G036900 Misin07G302700 Misin08G322100 Misin11G086100 Misin11G105200 Misin12G087200 Misin13G113800 Misin18G091800 Misin19G089400

Protein translocation > chloroplast > inner envelope Sec2 post-import insertion system (4):
- Misin03G205900
- Misin04G204800
- Misin09G062600
- Misin17G132000

Protein translocation > chloroplast > thylakoid membrane Sec1 translocation system (4):
- Misin06G132200
- Misin07G149400
- Misin18G075300
- Misin19G063200

Protein translocation > chloroplast > thylakoid membrane Tat translocation system (6):
Misin01G137400 Misin01G430100 Misin02G138100 Misin02G437500 Misin11G056100 Misin12G061200

Protein translocation > chloroplast > thylakoid membrane SRP insertion system (14):
Misin06G076700 Misin01G009100 Misin10G025000 Misin04G303600 Misin09G028300 Misin03G280600 Misin08G060500 Misin05G385300 Misin07G062600 Misin05G072500 Misin16G018200 Misin15G054300 Misin01G009000 Misin06G395200
